A KEGG organism pathway
Organism: Thiorhodovibrio litoralis (Prokaryotes > Bacteria > other Gammaproteobacteria > Thiorhodovibrio)
Genes are placed on KEGG's reference pathway by orthology. The organism may not use every step.

Reactions:
* L-Tyrosine <=> 3-(4-Hydroxyphenyl)pyruvate. L-Tyrosine + 2-Oxoglutarate <=> 3-(4-Hydroxyphenyl)pyruvate + L-Glutamate (R00734, EC 2.6.1.1, 2.6.1.9). Catalysed by aspartate aminotransferase: Thiosp_01184; histidinol-phosphate aminotransferase: hisC2_1 (Thiosp_02606), hisC2_2 (Thiosp_04337).
* Prephenate => 3-(4-Hydroxyphenyl)pyruvate. Prephenate + NAD+ <=> 3-(4-Hydroxyphenyl)pyruvate + CO2 + NADH + H+ (R01728, EC 1.3.1.12). Catalysed by prephenate dehydrogenase: tyrC (Thiosp_02605).

This pathway is Novobiocin biosynthesis - Thiorhodovibrio litoralis.
KEGG pathway tlr00401
Class: Metabolism > Biosynthesis of other secondary metabolites
